Molybdopterin biosynthesis in Schinkia azotoformans LMG 9581

Class: Cofactor biosynthesis. Proteins placed by automatic annotation (unreviewed entries).

Member: molybdopterin molybdotransferase (EC 2.10.1.1). Genes: moeA (BAZO_16764, K6D5L3), BAZO_04925 (K6D752), BAZO_04930 (K6DJQ7)
  adenylyl-molybdopterin + molybdate = Mo-molybdopterin + AMP + H(+) [RHEA:35047]
Member: GTP 3',8-cyclase (EC 4.1.99.22). Genes: moaA (BAZO_16859, K6CSY5), moaA (BAZO_15059, K6D7F9)
  GTP + AH2 + S-adenosyl-L-methionine = (8S)-3',8-cyclo-7,8-dihydroguanosine 5'-triphosphate + 5'-deoxyadenosine + L-methionine + A + H(+) [RHEA:49576]
Member: cyclic pyranopterin monophosphate synthase (EC 4.6.1.17). Genes: moaC (BAZO_13494, K6DUJ5)
  (8S)-3',8-cyclo-7,8-dihydroguanosine 5'-triphosphate = cyclic pyranopterin phosphate + diphosphate [RHEA:49580]
Other members. Genes: moaD (BAZO_16779, K6DRD3)
